Organism: Flavisolibacter tropicus LCS9, genome GCF_001644645.1 (Bacteroidota); 5 of 5 orthologous groups of one pathway present.

- GcvP1, Glycine cleavage system protein P (pyridoxal-binding), N-terminal domain (COG0403; EC 1.4.4.2): SY85_RS06950 (WP_066402824.1, 963 aa)
  N(6)-[(R)-lipoyl]-L-lysyl-[glycine-cleavage complex H protein] + glycine + H(+) = N(6)-[(R)-S(8)-aminomethyldihydrolipoyl]-L-lysyl-[glycine-cleavage complex H protein] + CO2
- GcvP2, Glycine cleavage system protein P (pyridoxal-binding), C-terminal domain (COG1003; EC 1.4.4.2): SY85_RS06950 (WP_066402824.1, 963 aa)
  N(6)-[(R)-lipoyl]-L-lysyl-[glycine-cleavage complex H protein] + glycine + H(+) = N(6)-[(R)-S(8)-aminomethyldihydrolipoyl]-L-lysyl-[glycine-cleavage complex H protein] + CO2
- GcvT, Glycine cleavage system protein T (aminomethyltransferase) (COG0404; EC 2.1.2.10): SY85_RS15705 (WP_066405844.1, 361 aa)
  N(6)-[(R)-S(8)-aminomethyldihydrolipoyl]-L-lysyl-[protein] + (6S)-5,6,7,8-tetrahydrofolate = N(6)-[(R)-dihydrolipoyl]-L-lysyl-[protein] + (6R)-5,10-methylene-5,6,7,8-tetrahydrofolate + NH4(+)
- GcvH, Glycine cleavage system protein H (lipoate-binding) (COG0509): SY85_RS18765 (WP_066406473.1, 125 aa)
- Lpd, Dihydrolipoyl dehydrogenase (COG1249; EC 1.8.1.4): SY85_RS04735 (WP_066402040.1, 467 aa)
  N(6)-[(R)-dihydrolipoyl]-L-lysyl-[protein] + NAD(+) = N(6)-[(R)-lipoyl]-L-lysyl-[protein] + NADH + H(+)

Pathway or system: Glycine cleavage.
